Organism: Homo sapiens
Evidence: text mining, prediction, high-throughput screens or automatic expansion of pathway diagrams; not curated as such by hand

Text-mined or predicted regulation:
- Transcription factors without a cited paper, each regulates transcription of [this gene product]: CEBPA, E2F4, ETS1, FOXP1, SOX2, TFAP2C [PAZAR, DoRothEA confidence D]

Target: THAP6
Identifier: Q8TBB0
Protein name: THAP domain-containing protein 6